Polypeptide chain elongation in Polynucleobacter hirudinilacicola

Class: Protein biosynthesis. Proteins placed by automatic annotation (unreviewed entries).

Other members. Genes: efp (B6A14_03710, A0A210RZ81)
